Pcamemberti (Penicillium-GEMs): genome-scale metabolic model of Penicillium camemberti

The model has 2631 reactions, 3121 metabolites and 1864 genes. Metabolites by compartment: CCO-CYTOSOL 2612, CCO-MIT-LUM 200, CCO-PERI-BAC 155, CCO-EXTRACELLULAR 82, CCO-IN 19, CCO-RGH-ER-LUM 17, CCO-OUT 11, CCO-MIT-IMEM 7, CCO-PM-BAC-NEG 6, CCO-PEROX-MEM 6, CCO-OUT-CCO-IN 4, CCO-CHLOR-STR 1, CCO-GOLGI-LUM 1.
The model file names no subsystems; reactions are grouped by the subsystem or pathway that their identifiers have in BiGG, VMH, KEGG or MetaCyc, so a group may be only a fragment of its pathway.

Subsystems (reactions, genes):
- Reactions with no subsystem: 2438, 1727
- Transport: 180, 147
- Exchange and demand reactions: 13, 0

Biomass reaction biomass formation: 0.04 part of biomass + 0.25 part of biomass + 0.0001 part of biomass + 0.01 part of biomass + 0.035 part of biomass + 0.45 part of biomass + 0.08 part of biomass + 104 H2O => biomass